IMP biosynthesis via salvage pathway in Callaeas wilsoni

Class: Purine metabolism. Proteins placed by automatic annotation (unreviewed entries).

Sub-pathway: IMP from hypoxanthine
Step 1 of 1: hypoxanthine phosphoribosyltransferase (EC 2.4.2.8). Genes: Prtfdc1 (CALWIL_R04010, A0A7L4L5F2)
  IMP + diphosphate = hypoxanthine + 5-phospho-alpha-D-ribose 1-diphosphate [RHEA:17973]
Step 1 of 1: hypoxanthine phosphoribosyltransferase (EC 2.4.2.8). Genes: Hprt1_1 (CALWIL_R08073, A0A7L4LH02)
  GMP + diphosphate = guanine + 5-phospho-alpha-D-ribose 1-diphosphate [RHEA:25424]
  IMP + diphosphate = hypoxanthine + 5-phospho-alpha-D-ribose 1-diphosphate [RHEA:17973]

Not placed at a step:
Other members. Genes: Ampd3 (CALWIL_R08019, A0A7L4KS82), Ampd2_0 (CALWIL_R07786, A0A7L4KU33), Ampd1 (CALWIL_R04492, A0A7L4L2S8)
